Organism: Mus musculus (translated from human by orthology)

Regulation collected from pathway and interaction resources:
1. Hdac3 (Histone deacetylase 3) represses transcription of [this gene product] [SIGNOR; PMID 30375985]

Target: Atp6v0e2
Identifier: Q91XE7
Protein name: V-type proton ATPase subunit e 2